# EFNA1
Organism: Bos taurus
Protein name: Ephrin-A1

Receptors in cell-cell communication lists:
- EPHA1: listed by ConnectomeDB2025; inferred from the human pair; PMID 11519828, 17634955, 19118217, 22568954
- EPHA10: listed by ConnectomeDB2025; inferred from the human pair; PMID 15777695
- EPHA2: listed by ConnectomeDB2025; inferred from the human pair; PMID 11146556, 14692877, 15777695, 22568954, 32170114
- EPHA3: listed by ConnectomeDB2025; inferred from the human pair; PMID 22568954
- EPHA4: listed by ConnectomeDB2025; inferred from the human pair; PMID 10366629, 12775584, 22568954
- EPHA5: listed by ConnectomeDB2025; inferred from the human pair; PMID 22568954, 8755474
- EPHA6: listed by ConnectomeDB2025; inferred from the human pair; PMID 22568954, 8755474
- EPHA7: listed by ConnectomeDB2025; inferred from the human pair; PMID 22568954
- EPHA8: listed by ConnectomeDB2025; inferred from the human pair; PMID 10515610, 22568954
- EPHB2: listed by ConnectomeDB2025; inferred from the human pair; PMID 22568954